Pathway: Carbon fixation in photosynthetic organisms - Mycolicibacterium pallens
KEGG pathway mpae00710
Organism: Mycolicibacterium pallens (Prokaryotes > Bacteria > Actinomycetota > Mycolicibacterium)
Genes are placed on KEGG's reference pathway by orthology. The organism may not use every step.
Class: Metabolism > Energy metabolism

Reductive pentose phosphate cycle (Calvin cycle) (module M00165, complete in this genome):
1) CO2 + D-Ribulose 1,5-bisphosphate => 3-Phospho-D-glycerate. D-Ribulose 1,5-bisphosphate + CO2 + H2O <=> 2 3-Phospho-D-glycerate (R00024, EC 4.1.1.39). Catalysed by ribulose-bisphosphate carboxylase large chain: K0O64_09700; ribulose-bisphosphate carboxylase small chain: K0O64_09705.
2) 3-Phospho-D-glycerate => 3-Phospho-D-glyceroyl phosphate. ATP + 3-Phospho-D-glycerate <=> ADP + 3-Phospho-D-glyceroyl phosphate (R01512, EC 2.7.2.3). Catalysed by phosphoglycerate kinase: K0O64_13205.
3) 3-Phospho-D-glyceroyl phosphate => D-Glyceraldehyde 3-phosphate. D-Glyceraldehyde 3-phosphate + Orthophosphate + NAD+ <=> 3-Phospho-D-glyceroyl phosphate + NADH + H+ (R01061, EC 1.2.1.12). Catalysed by glyceraldehyde 3-phosphate dehydrogenase (phosphorylating): gap (K0O64_09960), gap (K0O64_13200).
4) D-Glyceraldehyde 3-phosphate <=> Glycerone phosphate (R01015, EC 5.3.1.1). Catalysed by triosephosphate isomerase (TIM): tpiA (K0O64_13210).
5) D-Glyceraldehyde 3-phosphate + Glycerone phosphate => D-Fructose 1,6-bisphosphate. D-Fructose 1,6-bisphosphate <=> Glycerone phosphate + D-Glyceraldehyde 3-phosphate (R01068, EC 4.1.2.13). Catalysed by fructose-bisphosphate aldolase, class I: K0O64_06715, K0O64_09695; fructose-bisphosphate aldolase, class II: fbaA (K0O64_02620).
6) D-Fructose 1,6-bisphosphate => D-Fructose 6-phosphate. D-Fructose 1,6-bisphosphate + H2O <=> D-Fructose 6-phosphate + Orthophosphate (R00762, EC 3.1.3.11). Catalysed by fructose-1,6-bisphosphatase I / sedoheptulose-1,7-bisphosphatase: K0O64_09860; fructose-1,6-bisphosphatase II: glpX (K0O64_05960).
7) D-Fructose 6-phosphate + D-Glyceraldehyde 3-phosphate <=> D-Erythrose 4-phosphate + D-Xylulose 5-phosphate (R01067, EC 2.2.1.1). Catalysed by transketolase: tkt (K0O64_09675), tkt (K0O64_13265).
8) D-Erythrose 4-phosphate + Glycerone phosphate => Sedoheptulose 1,7-bisphosphate. Sedoheptulose 1,7-bisphosphate <=> Glycerone phosphate + D-Erythrose 4-phosphate (R01829, EC 4.1.2.13). Catalysed by fructose-bisphosphate aldolase, class I: K0O64_06715, K0O64_09695; fructose-bisphosphate aldolase, class II: fbaA.
9) From the product of step 7: D-Erythrose 4-phosphate + D-Fructose 6-phosphate => Sedoheptulose 7-phosphate + D-Glyceraldehyde 3-phosphate. Sedoheptulose 7-phosphate + D-Glyceraldehyde 3-phosphate <=> D-Erythrose 4-phosphate + D-Fructose 6-phosphate (R08575, EC 2.2.1.2). Catalysed by transaldolase: tal (K0O64_13260).
10) From the product of step 8: Sedoheptulose 1,7-bisphosphate => Sedoheptulose 7-phosphate. Sedoheptulose 1,7-bisphosphate + H2O <=> Sedoheptulose 7-phosphate + Orthophosphate (R01845, EC 3.1.3.11, 3.1.3.37). Catalysed by fructose-1,6-bisphosphatase I / sedoheptulose-1,7-bisphosphatase: K0O64_09860.
11) Sedoheptulose 7-phosphate + D-Glyceraldehyde 3-phosphate <=> D-Ribose 5-phosphate + D-Xylulose 5-phosphate (R01641, EC 2.2.1.1). Catalysed by transketolase: tkt.
12) D-Ribose 5-phosphate <=> D-Ribulose 5-phosphate (R01056, EC 5.3.1.6). Catalysed by ribose 5-phosphate isomerase B: K0O64_19890.
13) From the product of step 11: D-Xylulose 5-phosphate => D-Ribulose 5-phosphate. D-Ribulose 5-phosphate <=> D-Xylulose 5-phosphate (R01529, EC 5.1.3.1). Catalysed by ribulose-phosphate 3-epimerase: rpe (K0O64_09680), rpe (K0O64_13090).
14) D-Ribulose 5-phosphate => D-Ribulose 1,5-bisphosphate. ATP + D-Ribulose 5-phosphate <=> ADP + D-Ribulose 1,5-bisphosphate (R01523, EC 2.7.1.19). Catalysed by phosphoribulokinase: K0O64_09670; phosphoribulokinase: K0O64_09855.

Further reactions:
Phosphoenolpyruvate => Oxaloacetate. Orthophosphate + Oxaloacetate <=> H2O + Phosphoenolpyruvate + CO2 (R00345, EC 4.1.1.31). Catalysed by phosphoenolpyruvate carboxylase: ppc (K0O64_13225).

Modules complete in this genome:
Reductive pentose phosphate cycle (Calvin cycle) (M00165)
